Organism: Lonicera japonica
Source: MapMan bin assignment (PLAZA 5.0)

Genes assigned to this bin (2):
- Lj1A890T54
- Lj9A377T90

MapMan bin: Protein homeostasis > ubiquitin-proteasome system > 26S proteasome > 19S regulatory particle > ATPase components > regulatory component RPT4
Identifier: 19.2.5.2.1.4
Parent bin: Protein homeostasis > ubiquitin-proteasome system > 26S proteasome > 19S regulatory particle > ATPase components
